# D-Amino acid metabolism - Pikeienuella piscinae
KEGG pathway hdh00470
Organism: Pikeienuella piscinae (Prokaryotes > Bacteria > Alphaproteobacteria > Pikeienuella)
Derived from the reference map by orthology, which does not show that the pathway is active here.
Class: Metabolism > Metabolism of other amino acids

Reactions:
- D-Arginine => 5-Guanidino-2-oxopentanoate. D-Arginine + Acceptor + H2O <=> 5-Guanidino-2-oxopentanoate + Ammonia + Reduced acceptor (R11018, EC 1.4.99.6). Catalysed by D-arginine dehydrogenase: G5B40_13310.
- D-Ornithine <=> 5-Amino-2-oxopentanoic acid. D-Ornithine + 2-Oxo acid <=> 5-Amino-2-oxopentanoic acid + D-Amino acid (R02459, EC 2.6.1.21). Catalysed by D-alanine transaminase: G5B40_13985.
- D-Arginine <=> 5-Guanidino-2-oxopentanoate. D-Arginine + 2-Oxo acid <=> 5-Guanidino-2-oxopentanoate + D-Amino acid (R02924, EC 2.6.1.21). Catalysed by D-alanine transaminase: G5B40_13985.
- L-Alanine <=> D-Alanine (R00401, EC 5.1.1.1). Catalysed by alanine racemase: alr (G5B40_03195).
- D-Alanine <=> Pyruvate. D-Alanine + 2-Oxoglutarate <=> Pyruvate + D-Glutamate (R01148, EC 2.6.1.21). Catalysed by D-alanine transaminase: G5B40_13985.
- D-Alanine => D-Alanyl-D-alanine. ATP + 2 D-Alanine <=> ADP + Orthophosphate + D-Alanyl-D-alanine (R01150, EC 6.3.2.4). Catalysed by D-alanine-D-alanine ligase: G5B40_08085, G5B40_20685.
- D-Alanine <=> Pyruvate. D-Amino acid + Pyruvate <=> 2-Oxo acid + D-Alanine (R01344, EC 2.6.1.21). Catalysed by D-alanine transaminase: G5B40_13985.
- L-Aspartate <=> D-Aspartate (R00491, EC 5.1.1.13). Catalysed by aspartate racemase: G5B40_03575.
- D-Glutamine => D-Glutamate. D-Glutamine + H2O <=> D-Glutamate + Ammonia (R01579, EC 3.5.1.2). Catalysed by glutaminase: glsA (G5B40_07060); phosphoribosylformylglycinamidine synthase subunit PurQ / glutaminase: purQ (G5B40_00145).
- D-Glutamate => UDP-N-acetylmuramoyl-L-alanyl-D-glutamate. ATP + UDP-N-acetylmuramoyl-L-alanine + D-Glutamate <=> ADP + Orthophosphate + UDP-N-acetylmuramoyl-L-alanyl-D-glutamate (R02783, EC 6.3.2.9). Catalysed by UDP-N-acetylmuramoylalanine--D-glutamate ligase: G5B40_20660.
- D-Glutamate => N-Acetyl-D-glutamate. D-Glutamate + Acetyl-CoA <=> N-Acetyl-D-glutamate + CoA (R13096, EC 2.3.1.-). Catalysed by D-glutamate N-acetyltransferase: G5B40_13975.
- N-Acetyl-D-glutamate <=> N-Acetyl-L-glutamate (R13097, EC 5.1.1.25). Catalysed by L-Ala-D/L-Glu epimerase / N-acetyl-D-glutamate racemase: G5B40_13980.
- L-Ornithine <=> D-Ornithine (R00672, EC 5.1.1.12). Catalysed by ornithine racemase: G5B40_14780.
- D-Phenylalanine => Phenylpyruvate. D-Phenylalanine + H2O + Quinone <=> Phenylpyruvate + Ammonia + Hydroquinone (R01374, EC 1.4.5.1). Catalysed by D-amino-acid dehydrogenase: G5B40_02805, G5B40_07960.
- D-Phenylalanine <=> Phenylpyruvate. D-Phenylalanine + 2-Oxoglutarate <=> Phenylpyruvate + D-Glutamate (R01582, EC 2.6.1.21). Catalysed by D-alanine transaminase: G5B40_13985.
- D-Cysteine => Pyruvate. D-Cysteine + H2O <=> Hydrogen sulfide + Ammonia + Pyruvate (R01874, EC 4.4.1.15). Catalysed by D-cysteine desulfhydrase: G5B40_06110.
- LL-2,6-Diaminoheptanedioate <=> meso-2,6-Diaminoheptanedioate (R02735, EC 5.1.1.7). Catalysed by diaminopimelate epimerase: G5B40_02280.
- meso-2,6-Diaminoheptanedioate => L-Lysine. meso-2,6-Diaminoheptanedioate <=> L-Lysine + CO2 (R00451, EC 4.1.1.20). Catalysed by diaminopimelate decarboxylase: lysA (G5B40_09370).
- D-Lysine => 6-Amino-2-oxohexanoate. D-Lysine + 2-Oxo acid <=> 6-Amino-2-oxohexanoate + D-Amino acid (R02851, EC 2.6.1.21). Catalysed by D-alanine transaminase: G5B40_13985.
